One subsystem of EMBL GEMs Corynebacterium terpenotabidum Y 11, a genome-scale metabolic model of Corynebacterium terpenotabidum Y 11: 3 reactions and 5 genes.
The model file names no subsystems; reactions are grouped by the subsystem or pathway that their identifiers have in BiGG, VMH, KEGG or MetaCyc, so a group may be only a fragment of its pathway.

reaction | equation | compartment | EC | gene rule | PMID
Glycolate oxidase | Glycolate + O2 → Glyoxylate + Hydrogen peroxide | cytosol | 1.1.3.15 | WP_020441120.1 or WP_041631634.1 | -
Glyoxylate oxidase | Glyoxylate + H2O + NAD+ → 2 H+ + NADH + Oxalate | cytosol | - | WP_020442223.1 or WP_020442299.1 | -
Serine-glyoxilate aminotransferase | Glyoxylate + L-Serine ⇌ Glycine + Hydroxypyruvate | cytosol | 2.6.1.45 | WP_020441097.1 | -

Subsystem: Glyoxylate and dicarboxylate metabolism